Pentose and glucuronate interconversion in Bifidobacterium ramosum

Class: Carbohydrate metabolism. Proteins placed by automatic annotation (unreviewed entries).

Member: glucuronate isomerase (EC 5.3.1.12). Genes: DSM100688_1765 (A0A6L4WYM4)
  D-glucuronate = D-fructuronate [RHEA:13049]
